Organism: Lujinxingia litoralis. Proteins placed by automatic annotation (unreviewed entries).

Sub-pathway: L-homocysteine from S-adenosyl-L-homocysteine
Step 1 of 1: adenosylhomocysteinase (EC 3.13.2.1). Genes: ahcY (DL240_09285, A0A328C8A5)
  S-adenosyl-L-homocysteine + H2O = L-homocysteine + adenosine [RHEA:21708]

Pathway: L-homocysteine biosynthesis (amino-acid biosynthesis) in Lujinxingia litoralis.
